One subsystem of Gut microbiome atlas model msp_1183, a genome-scale metabolic model of unclassified Lachnoclostridium (metagenomic species pangenome msp_1183): 3 reactions.
The model file names no subsystems; reactions are grouped by the subsystem or pathway that their identifiers have in BiGG, VMH, KEGG or MetaCyc, so a group may be only a fragment of its pathway.

1. Protein-N(pai)-phosphohistidine:sugar N(pai)-phosphotransferase, EC 2.7.1.69
   H+ + D-Fructose + Protein N-pros-phosphohistidine => D-fructose-1-phosphate + Protein histidine  (cytosol)

2. ATP:D-fructose-1-phosphate 6-phosphotransferase, EC 2.7.1.56
   ATP + D-fructose-1-phosphate => ADP + D-fructose-1,6-bisphosphate  (cytosol)

3. D-Fructose 1-phosphate D-glyceraldehyde-3-phosphate-lyase, EC 4.1.2.13
   D-fructose-1-phosphate => Glycerone-phosphate + D-Glyceraldehyde  (cytosol)

Subsystem: Fructose and mannose metabolism